Organism: Gottschalkia acidurici 9a, genome GCF_000299355.1 (Tissierellia); 7 of 12 orthologous groups of one pathway present.

- MetL1, Aspartate kinase (COG0527; EC 2.7.2.4): CURI_RS00325 (WP_014966285.1, 412 aa), CURI_RS05975 (WP_014967331.1, 401 aa)
  L-aspartate + ATP = 4-phospho-L-aspartate + ADP
- Asd, Aspartate-semialdehyde dehydrogenase (COG0136; EC 1.2.1.11): CURI_RS05970 (WP_014967330.1, 330 aa)
  L-aspartate 4-semialdehyde + phosphate + NADP(+) = 4-phospho-L-aspartate + NADPH + H(+)
- DapA, 4-hydroxy-tetrahydrodipicolinate synthase (COG0329; EC 4.3.3.7): CURI_RS05965 (WP_014967329.1, 293 aa)
  L-aspartate 4-semialdehyde + pyruvate = (2S,4S)-4-hydroxy-2,3,4,5-tetrahydrodipicolinate + H2O + H(+)
- DapB, 4-hydroxy-tetrahydrodipicolinate reductase (COG0289; EC 1.17.1.8): CURI_RS05960 (WP_014967328.1, 251 aa)
  (1) (S)-2,3,4,5-tetrahydrodipicolinate + NAD(+) + H2O = (2S,4S)-4-hydroxy-2,3,4,5-tetrahydrodipicolinate + NADH + H(+). (2) (S)-2,3,4,5-tetrahydrodipicolinate + NADP(+) + H2O = (2S,4S)-4-hydroxy-2,3,4,5-tetrahydrodipicolinate + NADPH + H(+)
- AbgB, N-acetyldiaminopimelate deacetylase (COG1473; EC 3.5.1.47): CURI_RS13115 (WP_041701828.1, 392 aa)
  N-acetyl-(2S,6S)-2,6-diaminopimelate + H2O = (2S,6S)-2,6-diaminopimelate + acetate
- LysA, Diaminopimelate decarboxylase (COG0019; EC 4.1.1.20): CURI_RS05980 (WP_041701586.1, 431 aa)
  meso-2,6-diaminopimelate + H(+) = L-lysine + CO2
- ARO8, 2-aminoadipate aminotransferase (COG1167; EC 2.6.1.39): CURI_RS01670 (WP_014966547.1, 481 aa), CURI_RS07255 (WP_014967589.1, 486 aa), CURI_RS09820 (WP_041701758.1, 469 aa), CURI_RS10685 (WP_014968274.1, 445 aa)
  L-2-aminoadipate + 2-oxoglutarate = 2-oxoadipate + L-glutamate
Not found in this genome: DapD (COG2171), DapF (COG0253), LysX (COG0189), Lys2b (COG3320), Saccharopine reductase (COG1748)

Pathway or system: Lysine biosynthesis.
